EMBL GEMs Lentimicrobium saccharophilum TBC1: Purine and Pyrimidine Biosynthesis
Organism: Lentimicrobium saccharophilum TBC1
21 reactions and 23 genes.
The model file names no subsystems; reactions are grouped by the subsystem or pathway that their identifiers have in BiGG, VMH, KEGG or MetaCyc, so a group may be only a fragment of its pathway.

- L-Aspartate + Carbamoyl phosphate -> N-Carbamoyl-L-aspartate + H+ + Phosphate in the cytosol. Aspartate carbamoyltransferase (EC 2.1.3.2), encoded by WP_062041426.1 or WP_062043365.1 or (WP_062043362.1 and WP_062043365.1).
- (S)-Dihydroorotate + H2O <-> N-Carbamoyl-L-aspartate + H+ in the cytosol. Dihydroorotase (EC 3.5.2.3), encoded by WP_062041426.1 or WP_062041640.1 or WP_062042645.1.
- ATP + L-Glutamine + H2O + UTP -> ADP + CTP + L-Glutamate + 2 H+ + Phosphate in the cytosol. CTP synthase (glutamine) (EC 6.3.4.2), encoded by WP_062044571.1.
- (S)-Dihydroorotate + Menaquinone 8 -> Menaquinol 8 + Orotate in the cytosol. Dihydroorotic acid (menaquinone-8), encoded by WP_062039309.1 and WP_062039312.1.
- Orotidine 5'-phosphate + Diphosphate <-> Orotate + 5-Phospho-alpha-D-ribose 1-diphosphate in the cytosol. Orotate phosphoribosyltransferase (EC 2.4.2.10), encoded by WP_062038447.1.
- L-Glutamine + H2O + 5-Phospho-alpha-D-ribose 1-diphosphate -> L-Glutamate + Diphosphate + 5-Phospho-beta-D-ribosylamine in the cytosol. Glutamine phosphoribosyldiphosphate amidotransferase (EC 2.4.2.14), encoded by WP_062037885.1.
- ATP + Glycine + 5-Phospho-beta-D-ribosylamine <-> ADP + N1-(5-Phospho-D-ribosyl)glycinamide + H+ + Phosphate in the cytosol. Phosphoribosylglycinamide synthase (EC 6.3.4.13), encoded by WP_062039323.1.
- 10-Formyltetrahydrofolate + N1-(5-Phospho-D-ribosyl)glycinamide <-> N2-Formyl-N1-(5-phospho-D-ribosyl)glycinamide + H+ + 5,6,7,8-Tetrahydrofolate in the cytosol. Phosphoribosylglycinamide formyltransferase (EC 2.1.2.2), encoded by WP_062042288.1.
- ATP + N2-Formyl-N1-(5-phospho-D-ribosyl)glycinamide + L-Glutamine + H2O -> ADP + 2-(Formamido)-N1-(5-phospho-D-ribosyl)acetamidine + L-Glutamate + H+ + Phosphate in the cytosol. Phosphoribosylformylglycinamidine synthase (EC 6.3.5.3), encoded by WP_062038406.1.
- ATP + 2-(Formamido)-N1-(5-phospho-D-ribosyl)acetamidine -> ADP + 5-amino-1-(5-phospho-D-ribosyl)imidazole + 2 H+ + Phosphate in the cytosol. Phosphoribosylaminoimidazole synthase (EC 6.3.3.1), encoded by WP_062044703.1.
- 10-Formyltetrahydrofolate + 5-Amino-1-(5-Phospho-D-ribosyl)imidazole-4-carboxamide <-> 5-Formamido-1-(5-phospho-D-ribosyl)imidazole-4-carboxamide + 5,6,7,8-Tetrahydrofolate in the cytosol. Phosphoribosylaminoimidazolecarboxamide formyltransferase (EC 2.1.2.3), encoded by WP_062041844.1.
- H2O + IMP <-> 5-Formamido-1-(5-phospho-D-ribosyl)imidazole-4-carboxamide in the cytosol. IMP cyclohydrolase (EC 3.5.4.10), encoded by WP_062041844.1.
- H+ + Orotidine 5'-phosphate -> CO2 + UMP in the cytosol. Orotidine-5'-phosphate decarboxylase (EC 4.1.1.23), encoded by WP_062044708.1.
- 5-amino-1-(5-phospho-D-ribosyl)imidazole-4-carboxylate + L-Aspartate + ATP -> (S)-2-[5-Amino-1-(5-phospho-D-ribosyl)imidazole-4-carboxamido]succinate + ADP + H+ + Phosphate in the cytosol. Phosphoribosylaminoimidazolesuccinocarboxamide synthase (EC 6.3.2.6), encoded by WP_062045207.1.
- (S)-2-[5-Amino-1-(5-phospho-D-ribosyl)imidazole-4-carboxamido]succinate <-> 5-Amino-1-(5-Phospho-D-ribosyl)imidazole-4-carboxamide + Fumarate in the cytosol. Adenylosuccinate lyase (EC 4.3.2.2), encoded by WP_062039824.1.
- N6-(1,2-Dicarboxyethyl)-AMP <-> AMP + Fumarate in the cytosol. Adenylsuccinate lyase (EC 4.3.2.2), encoded by WP_062039824.1.
- L-Aspartate + GTP + IMP -> N6-(1,2-Dicarboxyethyl)-AMP + GDP + 2 H+ + Phosphate in the cytosol. Adenylosuccinate synthase (EC 6.3.4.4), encoded by WP_062045389.1.
- GMP + 2 H+ + Nicotinamide adenine dinucleotide phosphate - reduced -> IMP + Nicotinamide adenine dinucleotide phosphate + Ammonium in the cytosol. GMP reductase (EC 1.7.1.7), encoded by WP_062037900.1.
- H2O + IMP + Nicotinamide adenine dinucleotide -> H+ + Nicotinamide adenine dinucleotide - reduced + Xanthosine 5'-phosphate in the cytosol. IMP dehydrogenase (EC 1.1.1.205), encoded by WP_062039485.1 or WP_062040852.1.
- ATP + Ammonium + Xanthosine 5'-phosphate -> AMP + GMP + 2 H+ + Diphosphate in the cytosol. GMP synthase (EC 6.3.5.2), encoded by WP_062039716.1.
- ATP + L-Glutamine + H2O + Xanthosine 5'-phosphate -> AMP + L-Glutamate + GMP + 2 H+ + Diphosphate in the cytosol. GMP synthase (EC 6.3.5.2), encoded by WP_062039716.1.